A KEGG organism pathway
Organism: Mandrillus leucophaeus (drill) (Eukaryotes > Animals > Mammals > Primates)
Genes are placed on KEGG's reference pathway by orthology. The organism may not use every step.

Reaction sequence 1:
Step 1: L-Lysine => N6-(L-1,3-Dicarboxypropyl)-L-lysine. N6-(L-1,3-Dicarboxypropyl)-L-lysine + NADP+ + H2O <=> L-Lysine + 2-Oxoglutarate + NADPH + H+ (R00716, EC 1.5.1.8). Catalysed by alpha-aminoadipic semialdehyde synthase: AASS (105550927).
Step 2: N6-(L-1,3-Dicarboxypropyl)-L-lysine <=> L-2-Aminoadipate 6-semialdehyde. N6-(L-1,3-Dicarboxypropyl)-L-lysine + NAD+ + H2O <=> L-Glutamate + L-2-Aminoadipate 6-semialdehyde + NADH + H+ (R02313, EC 1.5.1.9). Catalysed by alpha-aminoadipic semialdehyde synthase: AASS.
Step 3: L-2-Aminoadipate 6-semialdehyde => L-2-Aminoadipate. L-2-Aminoadipate 6-semialdehyde + NAD+ + H2O <=> L-2-Aminoadipate + NADH + H+ (R03102, EC 1.2.1.31). Catalysed by aldehyde dehydrogenase family 7 member A1: ALDH7A1 (105540550). Alternatively: L-2-Aminoadipate 6-semialdehyde + NADP+ + H2O <=> L-2-Aminoadipate + NADPH + H+ (R03103, EC 1.2.1.31). Catalysed by aldehyde dehydrogenase family 7 member A1: ALDH7A1.
Step 4: L-2-Aminoadipate <=> 2-Oxoadipate. L-2-Aminoadipate + 2-Oxoglutarate <=> 2-Oxoadipate + L-Glutamate (R01939, EC 2.6.1.39). Catalysed by kynurenine/2-aminoadipate aminotransferase: AADAT (105530318).
Step 5: 2-Oxoadipate + Enzyme N6-(lipoyl)lysine => [Dihydrolipoyllysine-residue succinyltransferase] S-glutaryldihydrolipoyllysine. 2-Oxoadipate + Enzyme N6-(lipoyl)lysine <=> [Dihydrolipoyllysine-residue succinyltransferase] S-glutaryldihydrolipoyllysine + CO2 (R01940, EC 1.2.4.-). Catalysed by 2-oxoadipate dehydrogenase E1 component: DHTKD1 (105535700). Alternatively: 2-Oxoadipate + Thiamin diphosphate <=> 4-Carboxy-1-hydroxybutyryl-ThPP + CO2 (R13166, EC 1.2.4.-). Catalysed by 2-oxoadipate dehydrogenase E1 component: DHTKD1. Then: 4-Carboxy-1-hydroxybutyryl-ThPP + Enzyme N6-(lipoyl)lysine <=> [Dihydrolipoyllysine-residue succinyltransferase] S-glutaryldihydrolipoyllysine + Thiamin diphosphate (R13167, EC 1.2.4.-). Catalysed by 2-oxoadipate dehydrogenase E1 component: DHTKD1.
Step 6: [Dihydrolipoyllysine-residue succinyltransferase] S-glutaryldihydrolipoyllysine => Glutaryl-CoA. Glutaryl-CoA + Enzyme N6-(dihydrolipoyl)lysine <=> CoA + [Dihydrolipoyllysine-residue succinyltransferase] S-glutaryldihydrolipoyllysine (R02571, EC 2.3.1.61). Catalysed by 2-oxoglutarate dehydrogenase E2 component (dihydrolipoamide succinyltransferase): DLST (105540796).
* Alternative to steps 5-6: 2-Oxoadipate => Glutaryl-CoA. 2-Oxoadipate + CoA + NAD+ <=> Glutaryl-CoA + CO2 + NADH + H+ (R01933, EC 1.2.1.-). Catalysed by dihydrolipoyl dehydrogenase: DLD (105544089); 2-oxoglutarate dehydrogenase E2 component (dihydrolipoamide succinyltransferase): DLST; 2-oxoadipate dehydrogenase E1 component: DHTKD1.
Step 7: New starting compound: Enzyme N6-(dihydrolipoyl)lysine => Enzyme N6-(lipoyl)lysine. Enzyme N6-(dihydrolipoyl)lysine + NAD+ <=> Enzyme N6-(lipoyl)lysine + NADH + H+ (R07618, EC 1.8.1.4). Catalysed by dihydrolipoyl dehydrogenase: DLD.
Step 8: From the product of step 6: Glutaryl-CoA => Crotonoyl-CoA. Glutaryl-CoA + Electron-transferring flavoprotein <=> Crotonoyl-CoA + Reduced electron-transferring flavoprotein + CO2 (R02488, EC 1.3.8.6). Catalysed by glutaryl-CoA dehydrogenase: GCDH (105550062).
Step 9: Crotonoyl-CoA => (S)-3-Hydroxybutanoyl-CoA. (S)-3-Hydroxybutanoyl-CoA <=> Crotonoyl-CoA + H2O (R03026, EC 4.2.1.17). Catalysed by enoyl-CoA hydratase: ECHS1 (105540295); enoyl-CoA hydratase / 3-hydroxyacyl-CoA dehydrogenase / 3,2-trans-enoyl-CoA isomerase: EHHADH (105541035); enoyl-CoA hydratase / long-chain 3-hydroxyacyl-CoA dehydrogenase: HADHA (105534008).
Step 10: (S)-3-Hydroxybutanoyl-CoA <=> Acetoacetyl-CoA. (S)-3-Hydroxybutanoyl-CoA + NAD+ <=> Acetoacetyl-CoA + NADH + H+ (R01975, EC 1.1.1.35). Catalysed by 3-hydroxyacyl-CoA dehydrogenase: HADH (105546574); enoyl-CoA hydratase / 3-hydroxyacyl-CoA dehydrogenase / 3,2-trans-enoyl-CoA isomerase: EHHADH.

Further reactions:
* Acetoacetyl-CoA => Acetyl-CoA. 2 Acetyl-CoA <=> CoA + Acetoacetyl-CoA (R00238, EC 2.3.1.9). Catalysed by acetyl-CoA C-acetyltransferase: ACAT2 (105536535), ACAT1 (105543015).
* L-Pipecolate => (S)-2,3,4,5-Tetrahydropyridine-2-carboxylate. L-Pipecolate + Oxygen <=> (S)-2,3,4,5-Tetrahydropyridine-2-carboxylate + Hydrogen peroxide (R02204, EC 1.5.3.7). Catalysed by sarcosine oxidase / L-pipecolate oxidase: PIPOX (105547001).
* Protein lysine => Procollagen 5-hydroxy-L-lysine. Protein lysine + 2-Oxoglutarate + Oxygen <=> Procollagen 5-hydroxy-L-lysine + Succinate + CO2 (R03376, EC 1.14.11.4). Catalysed by procollagen-lysine,2-oxoglutarate 5-dioxygenase 1: PLOD1 (105551412); procollagen-lysine,2-oxoglutarate 5-dioxygenase 2: PLOD2 (105529054); lysyl hydroxylase/galactosyltransferase/glucosyltransferase: PLOD3 (105543347).
* Procollagen 5-hydroxy-L-lysine => 5-(D-Galactosyloxy)-L-lysine-procollagen. UDP-alpha-D-galactose + Procollagen 5-hydroxy-L-lysine <=> UDP + 5-(D-Galactosyloxy)-L-lysine-procollagen (R03380, EC 2.4.1.50). Catalysed by collagen beta-1,O-galactosyltransferase: COLGALT1 (105546834), COLGALT2 (105550443); lysyl hydroxylase/galactosyltransferase/glucosyltransferase: PLOD3.
* L-Hydroxylysine => 5-Phosphooxy-L-lysine. GTP + L-Hydroxylysine <=> GDP + 5-Phosphooxy-L-lysine (R03378, EC 2.7.1.81). Catalysed by hydroxylysine kinase: HYKK (105541608).
* 5-Phosphooxy-L-lysine => L-2-Aminoadipate 6-semialdehyde. 5-Phosphooxy-L-lysine + H2O <=> L-2-Aminoadipate 6-semialdehyde + Ammonia + Orthophosphate (R10270, EC 4.2.3.134). Catalysed by 5-phosphonooxy-L-lysine phospho-lyase: PHYKPL (105529816).
* Protein lysine => Protein N6-methyl-L-lysine. Protein lysine + S-Adenosyl-L-methionine <=> Protein N6-methyl-L-lysine + S-Adenosyl-L-homocysteine (R03875, EC 2.1.1.354, 2.1.1.355, 2.1.1.356, 2.1.1.357, 2.1.1.359, 2.1.1.360, 2.1.1.361, 2.1.1.364, 2.1.1.367, 2.1.1.370, 2.1.1.371, 2.1.1.60). Catalysed by [histone H3]-lysine9 N-methyltransferase (ecotropic virus integration site 1 protein): MECOM (105549705); [histone H3]-lysine4 N-trimethyltransferase ASH1L: ASH1L (105544859); [histone H3]-lysine4 N-trimethyltransferase MLL1: KMT2A (105528288); [histone H3]-lysine4 N-trimethyltransferase MLL2: KMT2D (105544907); [histone H3]-lysine4 N-trimethyltransferase MLL3: KMT2C (105542682); [histone H3]-lysine4 N-trimethyltransferase MLL5: KMT2E (105554094); [histone H3]-lysine9 N-trimethyltransferase SUV39H: SUV39H2 (105530542), SUV39H1 (105547724); [histone H3]-lysine9 N-trimethyltransferase EHMT: EHMT1 (105543337), EHMT2 (105554192); [histone H3]-lysine4 N-trimethyltransferase SETD1: SETD1B (105528008), SETD1A (105541460); [histone H3]-lysine36 N-trimethyltransferase: SETD2 (105540477); [histone H3]-lysine36 N-dimethyltransferase NSD2: NSD2 (105532655); [histone H3]-lysine4 N-dimethyltransferase / [histone H3]-lysine27 N-dimethyltransferase: NSD3 (105548959); [histone H3]-lysine4/36 N-trimethyltransferase SMYD: 105532834, SMYD1 (105533338), SMYD2 (105551035); [histone H3]-lysine79 N-trimethyltransferase: DOT1L (105551998); [histone H4]-lysine20 N-methyltransferase SETD8: KMT5A (105528012); [histone H3]-lysine27 N-trimethyltransferase EZH2: EZH2 (105546371); [histone H3]-lysine4 N-methyltransferase: SETD7 (105543640); [histone H3]-lysine9 N-trimethyltransferase PRDM2: PRDM2 (105551346); [histone H3]-lysine36 N-dimethyltransferase SETMAR: 105528644; [histone H3]-lysine4 N-trimethyltransferase MLL4: KMT2B (105543104); [histone H3]-lysine36 N-dimethyltransferase NSD1: NSD1 (105546716); [histone H3]-lysine27 N-trimethyltransferase EZH1: EZH1 (105552946); [histone H3]-lysine9 N-trimethyltransferase SETDB2: SETDB2 (105545757); calmodulin-lysine N-methyltransferase: CAMKMT (105538362); [histone H4]-lysine20 N-methyltransferase PRDM6: PRDM6 (105545038); [histone H3]-lysine4 N-trimethyltransferase PRDM7/9: PRDM7 (105533725), 105553202; [histone H3]-lysine9 N-methyltransferase: PRDM16 (105545501).
* Protein N6-methyl-L-lysine => Protein N6,N6-dimethyl-L-lysine. S-Adenosyl-L-methionine + Protein N6-methyl-L-lysine <=> S-Adenosyl-L-homocysteine + Protein N6,N6-dimethyl-L-lysine (R04866, EC 2.1.1.354, 2.1.1.355, 2.1.1.356, 2.1.1.357, 2.1.1.359, 2.1.1.360, 2.1.1.362, 2.1.1.370, 2.1.1.371, 2.1.1.60). Catalysed by [histone H3]-lysine4 N-trimethyltransferase ASH1L: ASH1L; [histone H3]-lysine4 N-trimethyltransferase MLL1: KMT2A; [histone H3]-lysine4 N-trimethyltransferase MLL2: KMT2D; [histone H3]-lysine4 N-trimethyltransferase MLL3: KMT2C; [histone H3]-lysine4 N-trimethyltransferase MLL5: KMT2E; [histone H3]-lysine9 N-trimethyltransferase SUV39H: SUV39H2, SUV39H1; [histone H3]-lysine9 N-trimethyltransferase EHMT: EHMT1, EHMT2; [histone H3]-lysine4 N-trimethyltransferase SETD1: SETD1B, SETD1A; [histone H3]-lysine36 N-trimethyltransferase: SETD2; [histone H3]-lysine36 N-dimethyltransferase NSD2: NSD2; [histone H3]-lysine4 N-dimethyltransferase / [histone H3]-lysine27 N-dimethyltransferase: NSD3; [histone H3]-lysine4/36 N-trimethyltransferase SMYD: 105532834, SMYD1, SMYD2; [histone H3]-lysine79 N-trimethyltransferase: DOT1L; [histone H4]-N-methyl-L-lysine20 N-methyltransferase: KMT5B (105544489), KMT5C (105551629); [histone H3]-lysine27 N-trimethyltransferase EZH2: EZH2; [histone H3]-lysine9 N-trimethyltransferase PRDM2: PRDM2; [histone H3]-lysine36 N-dimethyltransferase SETMAR: 105528644; [histone H3]-lysine4 N-trimethyltransferase MLL4: KMT2B; [histone H3]-lysine36 N-dimethyltransferase NSD1: NSD1; [histone H3]-lysine27 N-trimethyltransferase EZH1: EZH1; [histone H3]-lysine9 N-trimethyltransferase SETDB2: SETDB2; calmodulin-lysine N-methyltransferase: CAMKMT; [histone H3]-lysine4 N-trimethyltransferase PRDM7/9: PRDM7, 105553202.
* Protein N6,N6-dimethyl-L-lysine => Protein N6,N6,N6-trimethyl-L-lysine. S-Adenosyl-L-methionine + Protein N6,N6-dimethyl-L-lysine <=> S-Adenosyl-L-homocysteine + Protein N6,N6,N6-trimethyl-L-lysine (R04867, EC 2.1.1.354, 2.1.1.355, 2.1.1.356, 2.1.1.359, 2.1.1.360, 2.1.1.366, 2.1.1.60). Catalysed by [histone H3]-lysine4 N-trimethyltransferase ASH1L: ASH1L; [histone H3]-lysine4 N-trimethyltransferase MLL1: KMT2A; [histone H3]-lysine4 N-trimethyltransferase MLL2: KMT2D; [histone H3]-lysine4 N-trimethyltransferase MLL3: KMT2C; [histone H3]-lysine4 N-trimethyltransferase MLL5: KMT2E; [histone H3]-lysine9 N-trimethyltransferase SUV39H: SUV39H2, SUV39H1; [histone H3]-lysine9 N-trimethyltransferase EHMT: EHMT1, EHMT2; [histone H3]-N6,N6-dimethyl-lysine9 N-methyltransferase: SETDB1 (105534755); [histone H3]-lysine4 N-trimethyltransferase SETD1: SETD1B, SETD1A; [histone H3]-lysine36 N-trimethyltransferase: SETD2; [histone H3]-lysine36 N-dimethyltransferase NSD2: NSD2; [histone H3]-lysine4 N-dimethyltransferase / [histone H3]-lysine27 N-dimethyltransferase: NSD3; [histone H3]-lysine4/36 N-trimethyltransferase SMYD: 105532834, SMYD1, SMYD2; [histone H3]-lysine79 N-trimethyltransferase: DOT1L; [histone H3]-lysine27 N-trimethyltransferase EZH2: EZH2; [histone H3]-lysine9 N-trimethyltransferase PRDM2: PRDM2; [histone H3]-lysine4 N-trimethyltransferase MLL4: KMT2B; [histone H3]-lysine36 N-dimethyltransferase NSD1: NSD1; [histone H3]-lysine27 N-trimethyltransferase EZH1: EZH1; [histone H3]-lysine9 N-trimethyltransferase SETDB2: SETDB2; calmodulin-lysine N-methyltransferase: CAMKMT; [histone H3]-lysine4 N-trimethyltransferase PRDM7/9: PRDM7, 105553202.
* N6,N6,N6-Trimethyl-L-lysine => (3S)-3-Hydroxy-N6,N6,N6-trimethyl-L-lysine. N6,N6,N6-Trimethyl-L-lysine + 2-Oxoglutarate + Oxygen <=> (3S)-3-Hydroxy-N6,N6,N6-trimethyl-L-lysine + Succinate + CO2 (R03451, EC 1.14.11.8). Catalysed by trimethyllysine dioxygenase: TMLHE (105541575).
* 4-Trimethylammoniobutanal => 4-Trimethylammoniobutanoate. 4-Trimethylammoniobutanal + NAD+ + H2O <=> 4-Trimethylammoniobutanoate + NADH + H+ (R03283, EC 1.2.1.3, 1.2.1.47). Catalysed by aldehyde dehydrogenase (NAD+): ALDH1B1 (105549273), ALDH2 (105552269), ALDH3A2 (105552556); aldehyde dehydrogenase family 9 member A1: ALDH9A1 (105539613); aldehyde dehydrogenase family 7 member A1: ALDH7A1.
* 4-Trimethylammoniobutanoate => Carnitine. 4-Trimethylammoniobutanoate + 2-Oxoglutarate + Oxygen <=> Carnitine + Succinate + CO2 (R02397, EC 1.14.11.1). Catalysed by gamma-butyrobetaine dioxygenase: BBOX1 (105528110).

This pathway is Lysine degradation - Mandrillus leucophaeus (drill).
KEGG pathway mleu00310
Class: Metabolism > Amino acid metabolism

Modules complete in this genome:
* Lysine degradation, lysine => saccharopine => acetoacetyl-CoA (M00032)
